spironolactone pharmacodynamics pathway
Chinchilla lanigera, Rat Genome Database Pathway Ontology annotations

The pathway of spironolactone-target interaction and of the biochemical or physiological responses to drug. The drug inhibits the effects of aldosterone by competing with its receptor. Genetic variations can cause differences in the response of the organism to the drug.

Identifier: PW:0001824
Parent terms: is a spironolactone drug pathway
Evidence codes: ISO sequence orthology

Genes annotated directly: ISO from SMPDB (31):
Aqp1 Aqp2 Aqp3 Atp1a1 Atp1a2 Atp1a3 Atp1b1 Atp1b2 Atp1b3 Atp1b4 Fxyd2 Nr3c2 Scnn1a Scnn1b Scnn1d Scnn1g Slc12a1 Slc12a3 Slc12a6 Slc14a2 Slc1a1 Slc22a2 Slc22a6 Slc38a4 Slc3a1
Slc3a2 Slc7a5 Slc7a6 Slc7a7 Slc7a8 Slc7a9
